RNA polymerase - Ketogulonicigenium vulgare Y25
KEGG pathway kvu03020
Organism: Ketogulonicigenium vulgare Y25 (Prokaryotes > Bacteria > Alphaproteobacteria > Ketogulonicigenium)
Projected from a reference pathway through KEGG orthologs, so not all of it need apply to this organism.
Class: Genetic Information Processing > Transcription

Genes:
rpoB (EIO_2604): DNA-directed RNA polymerase, beta subunit [K03043; EC 2.7.7.6]
rpoC (EIO_2603): DNA-directed RNA polymerase, beta' subunit [K03046; EC 2.7.7.6]
EIO_2572: DNA-directed RNA polymerase alpha subunit [K03040; EC 2.7.7.6]
rpoZ (EIO_0608): DNA-directed RNA polymerase omega subunit [K03060; EC 2.7.7.6]
